Carbohydrate-active enzymes of one genome, by CAZy family (locus or protein name [GenBank protein]).
Glycoside Hydrolases (GH) in 7 proteins; GlycosylTransferases (GT) in 34 proteins; Carbohydrate Esterases (CE) in 9 proteins; Carbohydrate-Binding Modules (CBM) in 8 proteins

GH18
  ACH33_10850 (fragment) [AMA73302.1]
GH23
  ACH33_13185 [AMA73720.1]
  ACH33_09585 [AMA73089.1]
  ACH33_14665 [AMA73955.1]
GH171
  ACH33_04705 [AMA74609.1]
GHnc
  ACH33_08860 [AMA72959.1]
GT2
  ACH33_14720 (fragment) [AMA73964.1]
  ACH33_06045 [AMA72455.1]
  ACH33_13050 [AMA74751.1]
  ACH33_10575 [AMA73257.1]
  ACH33_08050 [AMA72810.1]
  ACH33_16620 [AMA74270.1]
  ACH33_09315 [AMA73039.1]
  ACH33_10570 [AMA73256.1]
GT4
  ACH33_01845 [AMA71704.1]
  ACH33_03685 [AMA72031.1]
  ACH33_03710 [AMA72036.1]
  ACH33_01840 [AMA71703.1]
  ACH33_01810 (fragment) [AMA71697.1]
  ACH33_12210 [AMA73544.1]
  ACH33_08850 [AMA74674.1]
  ACH33_01685 [AMA71673.1]
  ACH33_01835 [AMA71702.1]
  ACH33_10755 [AMA73285.1]
  ACH33_09310 [AMA73038.1]
  ACH33_01815 [AMA71698.1]
  ACH33_09320 [AMA73040.1]
  ACH33_08845 [AMA72957.1]
GT4+GT4
  ACH33_10565 [AMA73255.1]
GT26
  ACH33_01760 [AMA71688.1]
GT28
  ACH33_11200 [AMA73363.1]
  ACH33_06725 [AMA72571.1]
GT51
  ACH33_14210 [AMA73878.1]
  ACH33_13800 [AMA73824.1]
  ACH33_01165 [AMA71579.1]
GT119
  ACH33_06720 [AMA74646.1]
  ACH33_17855 [AMA74452.1]
  ACH33_04190 [AMA72127.1]
GT121
  ACH33_03690 [AMA72032.1]
GTnc
  ACH33_03665 [AMA72027.1]
CE4
  ACH33_11385 [AMA73396.1]
  ACH33_04945 [AMA72262.1]
  ACH33_07515 [AMA72714.1]
  ACH33_17465 [AMA74390.1]
  ACH33_05670 [AMA72387.1]
  ACH33_13265 [AMA73730.1]
  ACH33_01000 [AMA71549.1]
CE9
  ACH33_12745 [AMA73637.1]
CE14
  ACH33_12215 [AMA73545.1]
CBM48
  ACH33_10310 (fragment) [AMA73213.1]
CBM50
  ACH33_00520 [AMA71477.1]
  ACH33_09695 [AMA73107.1]
  ACH33_04280 [AMA72145.1]
  ACH33_09730 [AMA73112.1]
CBM50+CBM50
  ACH33_04940 [AMA72261.1]
  ACH33_05015 [AMA72273.1]
CBM50+CBM50+GH18
  ACH33_10785 (fragment) [AMA73291.1]

Together, these records describe Aneurinibacillus sp. XH2.